AMP biosynthesis via salvage pathway in Halopiger xanaduensis SH-6

Class: Purine metabolism. Proteins placed by automatic annotation (unreviewed entries).

Sub-pathway: AMP from ADP
Step 1 of 1: adenylate kinase (EC 2.7.4.3). Genes: adk (Halxa_0935, F8D8E8)
  AMP + ATP = 2 ADP [RHEA:12973]
